Oxidative phosphorylation - Methylobacter sp. S3L5C
KEGG pathway mesl00190
Organism: Methylobacter sp. S3L5C (Prokaryotes > Bacteria > other Gammaproteobacteria > Methylobacter)
The steps and any description are KEGG's general ones. This genome's genes are matched to them by orthology.
Class: Metabolism > Energy metabolism

## Reactions
Succinate + Quinone => Fumarate + Hydroquinone. Quinone + Succinate <=> Hydroquinone + Fumarate (R02164, EC 1.3.5.1). Catalysed by succinate dehydrogenase flavoprotein subunit: KKZ03_14490; succinate dehydrogenase iron-sulfur subunit: KKZ03_14495; succinate dehydrogenase cytochrome b subunit: sdhC (KKZ03_14480); succinate dehydrogenase membrane anchor subunit: sdhD (KKZ03_14485).
Ubiquinone + NADH + H+ => Ubiquinol + NAD+. Ubiquinone + NADH + H+ + 4 H+ <=> Ubiquinol + NAD+ + 4 H+ (R11945, EC 7.1.1.2). Catalysed by NADH-quinone oxidoreductase subunit M: KKZ03_06565, KKZ03_06570, KKZ03_06585.

## Other genes on the map
KKZ03_07370: NAD(P)/FAD-dependent oxidoreductase [K03885; EC 1.6.5.9]
petA (KKZ03_07890): ubiquinol-cytochrome c reductase iron-sulfur subunit [K00411; EC 7.1.1.8]
KKZ03_07895: cytochrome bc complex cytochrome b subunit [K00412]
KKZ03_07900: cytochrome c1 [K00413]
KKZ03_16925: heme o synthase [K02257; EC 2.5.1.141]
KKZ03_20395: cytochrome c oxidase subunit 3 [K02276; EC 7.1.1.9]
KKZ03_20405: cytochrome c oxidase subunit 1 [K02274; EC 7.1.1.9]
KKZ03_12660: b(o/a)3-type cytochrome-c oxidase subunit 1 [K02274; EC 7.1.1.9]
coxB (KKZ03_20410): cytochrome c oxidase subunit II [K02275; EC 7.1.1.9]
KKZ03_12655: cytochrome C oxidase subunit II [K02275; EC 7.1.1.9]
KKZ03_20400: cytochrome c oxidase assembly protein [K02258]
KKZ03_11095: COX15/CtaA family protein [K02259; EC 1.17.99.9]
KKZ03_08300: cytochrome ubiquinol oxidase subunit I [K00425; EC 7.1.1.7]
KKZ03_14020: cytochrome ubiquinol oxidase subunit I [K00425; EC 7.1.1.7]
cydB (KKZ03_08295): cytochrome d ubiquinol oxidase subunit II [K00426; EC 7.1.1.7]
cydB (KKZ03_14015): cytochrome d ubiquinol oxidase subunit II [K00426; EC 7.1.1.7]
atpA (KKZ03_05410): F0F1 ATP synthase subunit alpha [K02111; EC 7.1.2.2, 7.2.2.1]
KKZ03_12190: F0F1 ATP synthase subunit alpha [K02111; EC 7.1.2.2, 7.2.2.1]
atpD (KKZ03_05420): F0F1 ATP synthase subunit beta [K02112; EC 7.1.2.2, 7.2.2.1]
atpD (KKZ03_12160): F0F1 ATP synthase subunit beta [K02112; EC 7.1.2.2, 7.2.2.1]
atpG (KKZ03_05415): F0F1 ATP synthase subunit gamma [K02115]
KKZ03_12195: F0F1 ATP synthase subunit gamma [K02115]
KKZ03_05405: F0F1 ATP synthase subunit delta [K02113]
KKZ03_05425: F0F1 ATP synthase subunit epsilon [K02114]
KKZ03_12165: F0F1 ATP synthase subunit epsilon [K02114]
atpB (KKZ03_05390): F0F1 ATP synthase subunit A [K02108]
KKZ03_12175: F0F1 ATP synthase subunit A [K02108]
KKZ03_05400: F0F1 ATP synthase subunit B [K02109]
KKZ03_12185: F0F1 ATP synthase subunit delta [K02109]
atpE (KKZ03_05395): F0F1 ATP synthase subunit C [K02110]
KKZ03_12180: ATP F0F1 synthase subunit C [K02110]
KKZ03_06010: V-type ATP synthase subunit A [K02117; EC 7.1.2.2, 7.2.2.1]
KKZ03_06040: V-type ATP synthase subunit B [K02118]
KKZ03_06035: V-type ATP synthase subunit D [K02120]
KKZ03_06020: hypothetical protein [K02121]
KKZ03_06030: ATPase [K02123]
KKZ03_06025: ATP synthase subunit C [K02124]
KKZ03_05240: inorganic pyrophosphatase [K01507; EC 3.6.1.1]
KKZ03_15545: inorganic diphosphatase [K01507; EC 3.6.1.1]
ppk1 (KKZ03_09495): polyphosphate kinase 1 [K00937; EC 2.7.4.1]
ppk1 (KKZ03_10160): polyphosphate kinase 1 [K00937; EC 2.7.4.1]

## Compounds on the reference map, across all species
H2O; ATP; NAD+; NADH; Oxygen; ADP; Orthophosphate; Diphosphate; Succinate; H+; Fumarate; Triphosphate

## Modules complete in this genome
Succinate dehydrogenase, prokaryotes (M00149)
Cytochrome bc1 complex respiratory unit (M00151)
Cytochrome c oxidase, prokaryotes (M00155)
F-type ATPase, prokaryotes and chloroplasts (M00157)
